One subsystem of EMBL GEMs Scytonema tolypothrichoides VB 61278, a genome-scale metabolic model of Scytonema tolypothrichoides VB 61278: 6 reactions and 2 genes.
The model file names no subsystems; reactions are grouped by the subsystem or pathway that their identifiers have in BiGG, VMH, KEGG or MetaCyc, so a group may be only a fragment of its pathway.

1. Fatty acid  CoA ligase  hexadecanoate, EC 6.2.1.3
   ATP + Coenzyme A + Hexadecanoate (n-C16:0) -> AMP + Palmitoyl-CoA (n-C16:0CoA) + Diphosphate  (cytosol)
   Genes: WP_048867317.1 or WP_048870909.1

2. Fatty acid  CoA ligase  hexadecenoate
   ATP + Coenzyme A + Hexadecenoate (n-C16:1) -> AMP + Hexadecenoyl-CoA (n-C16:1CoA) + Diphosphate  (cytosol)
   Genes: WP_048867317.1 or WP_048870909.1

3. Fatty acid  CoA ligase  octadecanoate, EC 6.2.1.3
   ATP + Coenzyme A + Octadecanoate (n-C18:0) -> AMP + Diphosphate + Stearoyl-CoA (n-C18:0CoA)  (cytosol)
   Genes: WP_048867317.1

4. Fatty acid  CoA ligase  octadecenoate
   ATP + Coenzyme A + Octadecenoate (n-C18:1) -> AMP + Octadecenoyl-CoA (n-C18:1CoA) + Diphosphate  (cytosol)
   Genes: WP_048867317.1 or WP_048870909.1

5. Fatty-acid--CoA ligase
   ATP + Coenzyme A + Arachidic acid -> AMP + Diphosphate + Arachidyl coenzyme A  (cytosol)
   Genes: WP_048867317.1

6. Fatty-acid--CoA ligase (octanoate), EC 6.2.1.3
   ATP + Coenzyme A + Octanoate (n-C8:0) -> AMP + Octanoyl-CoA (n-C8:0CoA) + Diphosphate  (cytosol)
   Genes: WP_048867317.1

Genes: WP_048867317.1, WP_048870909.1

Subsystem: Fatty acid activation